Organism: Marivita hallyeonensis. Proteins placed by automatic annotation (unreviewed entries).

Sub-pathway: AMP from ADP
Step 1 of 1: adenylate kinase (EC 2.7.4.3). Genes: adk (SAMN05443551_1341, A0A1M5PKS6), adk (SAMN05443551_4193, A0A1M5XYB1)
  AMP + ATP = 2 ADP [RHEA:12973]

Sub-pathway: AMP from adenine
Step 1 of 1: adenine phosphoribosyltransferase (EC 2.4.2.7). Genes: apt (SAMN05443551_3384, A0A1M5WCF5)
  AMP + diphosphate = 5-phospho-alpha-D-ribose 1-diphosphate + adenine [RHEA:16609]

Pathway: AMP biosynthesis via salvage pathway (purine metabolism) in Marivita hallyeonensis.
